Path2Models BMID000000141755: One carbon pool by folate
Organism: Vanderwaltozyma polyspora (strain ATCC 22028 / DSM 70294)
24 reactions and 16 genes.
The model assigns no subsystems; reactions are grouped by the KEGG pathway of their KEGG reaction, so a group may be only a fragment of its pathway. Arrows are two-way because the pipeline did not curate directions.

1. 5,10-Methylenetetrahydrofolate:dUMP C-methyltransferase, EC 2.1.1.45
   (6R)-5,10-methylenetetrahydrofolate + dUMP ⇌ dTMP + dihydrofolate(2-)  (intracellular)
   Genes: CDC21

2. 5,6,7,8-tetrahydrofolate:NAD+ oxidoreductase, EC 1.5.1.3
   H(+) + NADH(2-) + dihydrofolate(2-) ⇌ (6S)-5,6,7,8-tetrahydrofolate + NAD(+)  (intracellular)
   Genes: DFR1

3. 5,10-methylenetetrahydrofolate:NAD+ oxidoreductase, EC 1.5.1.15, 1.5.1.5
   (6R)-5,10-methylenetetrahydrofolate + NAD(+) ⇌ NADH(2-) + (6R)-5,10-methenyltetrahydrofolate  (intracellular)
   Genes: MTD1 or ADE3 or MIS1

4. R04326, EC 2.1.2.2
   H2O + N(1)-(5-phospho-D-ribosyl)glycinamide(1-) + (6R)-5,10-methenyltetrahydrofolate ⇌ 2 H(+) + N(2)-formyl-N(1)-(5-phospho-D-ribosyl)glycinamide(2-) + (6S)-5,6,7,8-tetrahydrofolate  (intracellular)
   Genes: ADE8

5. 10-Formyltetrahydrofolate:5'-phosphoribosylglycinamide formyltransferase, EC 2.1.2.2
   H(+) + N(2)-formyl-N(1)-(5-phospho-D-ribosyl)glycinamide(2-) + (6S)-5,6,7,8-tetrahydrofolate ⇌ 10-formyltetrahydrofolate(2-) + N(1)-(5-phospho-D-ribosyl)glycinamide(1-)  (intracellular)
   Genes: ADE8 or ADE17 or ADE3 or Kpol_208p4 or MIS1

6. 10-Formyltetrahydrofolate:5'-phosphoribosyl-5-amino-4-imidazolecarboxamide formyltransferase, EC 2.1.2.3
   10-formyltetrahydrofolate(2-) + 5-amino-1-(5-phospho-D-ribosyl)imidazole-4-carboxamide(2-) ⇌ 5-formamido-1-(5-phospho-D-ribosyl)imidazole-4-carboxamide(2-) + (6S)-5,6,7,8-tetrahydrofolate  (intracellular)
   Genes: ADE17 or Kpol_208p4 or ADE3 or MIS1 or ADE8

7. 5,10-Methylenetetrahydrofolate:glycine hydroxymethyltransferase, EC 2.1.2.1
   (6R)-5,10-methylenetetrahydrofolate + H2O + glycine ⇌ L-serine + (6S)-5,6,7,8-tetrahydrofolate  (intracellular)
   Genes: Kpol_1035p36 or Kpol_1058p20 or GCV1

8. S-aminomethyldihydrolipoylprotein:(6S)-tetrahydrofolate aminomethyltransferase (ammonia-forming), EC 2.1.2.10
   NH4(+) + dihydrolipoylprotein + (6R)-5,10-methylenetetrahydrofolate ⇌ (6S)-5,6,7,8-tetrahydrofolate + S(8)-aminomethyldihydrolipoylprotein  (intracellular)
   Genes: GCV1 or Kpol_1035p36 or Kpol_1058p20

9. 5,6,7,8-tetrahydrofolate:NADP+ oxidoreductase, EC 1.5.1.3
   H(+) + dihydrofolate(2-) + NADPH ⇌ NADP(+) + (6S)-5,6,7,8-tetrahydrofolate  (intracellular)
   Genes: DFR1

10. dihydrofolate:NADP+ oxidoreductase, EC 1.5.1.3
   H(+) + NADPH + folate ⇌ dihydrofolate(2-) + NADP(+)  (intracellular)
   Genes: DFR1

11. dihydrofolate:NAD+ oxidoreductase, EC 1.5.1.3
   H(+) + NADH(2-) + folate ⇌ dihydrofolate(2-) + NAD(+)  (intracellular)
   Genes: DFR1

12. 5-methyltetrahydrofolate:NAD+ oxidoreductase, EC 1.5.1.20
   H(+) + NADH(2-) + (6R)-5,10-methylenetetrahydrofolate ⇌ 5-methyltetrahydrofolate(2-) + NAD(+)  (intracellular)
   Genes: MET12 or MET13

13. 5-methyltetrahydrofolate:NADP+ oxidoreductase, EC 1.5.1.20, 1.7.99.5
   H(+) + (6R)-5,10-methylenetetrahydrofolate + NADPH ⇌ 5-methyltetrahydrofolate(2-) + NADP(+)  (intracellular)
   Genes: MET12 or MET13

14. 5-Methyltetrahydrofolate:L-homocysteine S-methyltransferase, EC 2.1.1.13, 2.1.1.14
   L-methionine zwitterion + (6S)-5,6,7,8-tetrahydrofolate ⇌ homocysteine zwitterion + 5-methyltetrahydrofolate(2-)  (intracellular)
   Genes: MET6

15. 5-methyltetrahydrofolate:ferredoxin oxidoreductase, EC 1.5.7.1
   2 H(+) + 2 reduced ferredoxin + (6R)-5,10-methylenetetrahydrofolate ⇌ 2 oxidized ferredoxin + 5-methyltetrahydrofolate(2-)  (intracellular)
   Genes: MET12 or MET13

16. 5,10-methylenetetrahydrofolate:NADP+ oxidoreductase, EC 1.5.1.5
   (6R)-5,10-methylenetetrahydrofolate + NADP(+) ⇌ (6R)-5,10-methenyltetrahydrofolate + NADPH  (intracellular)
   Genes: ADE3 or MIS1 or MTD1

17. 5,10-Methenyltetrahydrofolate 5-hydrolase (decyclizing), EC 3.5.4.9, 6.3.4.3
   H2O + (6R)-5,10-methenyltetrahydrofolate ⇌ H(+) + 10-formyltetrahydrofolate(2-)  (intracellular)
   Genes: ADE3 or MIS1

18. 10-Formyltetrahydrofolate:L-methionyl-tRNA N-formyltransferase, EC 2.1.2.9
   (6S)-5,6,7,8-tetrahydrofolate + N-formylmethionyl-tRNA(fMet) ⇌ 10-formyltetrahydrofolate(2-) + Met-tRNA(Met)  (intracellular)
   Genes: FMT1

19. Formate:tetrahydrofolate ligase (ADP-forming), EC 3.5.4.9, 6.3.4.3
   ATP + formate + (6S)-5,6,7,8-tetrahydrofolate ⇌ 10-formyltetrahydrofolate(2-) + ADP + phosphate  (intracellular)
   Genes: ADE3 or MIS1 or ADE17 or Kpol_208p4 or ADE8

20. 5-Formyltetrahydrofolate cyclo-ligase (ADP-forming), EC 6.3.3.2
   H(+) + ATP + 5-Formyltetrahydrofolate ⇌ H(+) + (6R)-5,10-methenyltetrahydrofolate + ADP + phosphate  (intracellular)
   Genes: FAU1

21. S-Aminomethyldihydrolipoylprotein:(6S)-tetrahydrofolate aminomethyltransferase (ammonia-forming), EC 2.1.2.10
   H2O + (6R)-5,10-methenyltetrahydrofolate ⇌ H(+) + 5-Formyltetrahydrofolate  (intracellular)
   Genes: GCV1

22. 5,6,7,8-tetrahydrofolate:NADP+ oxidoreductase, EC 1.5.1.3
   2 H(+) + 2 NADPH + folate ⇌ 2 NADP(+) + (6S)-5,6,7,8-tetrahydrofolate  (intracellular)
   Genes: DFR1

23. 5,6,7,8-tetrahydrofolate:NAD+ oxidoreductase, EC 1.5.1.3
   2 H(+) + 2 NADH(2-) + folate ⇌ (6S)-5,6,7,8-tetrahydrofolate + 2 NAD(+)  (intracellular)
   Genes: DFR1

24. 5,10-Methylenetetrahydrofolate:D-alanine 2-hydroxymethyltransferase, EC 2.1.2.7
   D-alanine zwitterion + (6R)-5,10-methylenetetrahydrofolate + H2O ⇌ 2-methylserine zwitterion + (6S)-5,6,7,8-tetrahydrofolate  (intracellular)
   Genes: Kpol_1035p36 or GCV1 or Kpol_1058p20

Genes: ADE8, ADE17, ADE3, Kpol_208p4, MIS1, CDC21, Kpol_1035p36, Kpol_1058p20, GCV1, MTD1, DFR1, MET12, MET13, FAU1, FMT1, MET6